One subsystem of AGORA2 Campylobacter coli 14983A, a genome-scale metabolic model of Campylobacter coli 14983A, version 2.01: 11 reactions and 9 genes.

reaction | equation | compartment | EC | gene rule | PMID
ATP phosphoribosyltransferase | ATP + 5-Phospho-alpha-D-ribose 1-diphosphate => Diphosphate + 1-(5-Phosphoribosyl)-ATP | cytosol | 2.4.2.17 | CC14983A_RS00880 | -
phosphoribosyl-ATP pyrophosphatase | H2O + 1-(5-Phosphoribosyl)-ATP => H+ + Diphosphate + 1-(5-Phosphoribosyl)-AMP | cytosol | 3.6.1.31 | CC14983A_RS00850 and CC14983A_RS00850 | -
phosphoribosyl-AMP cyclohydrolase | H2O + 1-(5-Phosphoribosyl)-AMP => 1-(5-Phosphoribosyl)-5-[(5-phosphoribosylamino)methylideneamino]imidazole-4-carboxamide | cytosol | 3.5.4.19 | CC14983A_RS00850 and CC14983A_RS00850 | -
1-(5-phosphoribosyl)-5-[(5-phosphoribosylamino)methylideneamino)imidazole-4-carboxamide isomerase | 1-(5-Phosphoribosyl)-5-[(5-phosphoribosylamino)methylideneamino]imidazole-4-carboxamide <=> 5-[(5-phospho-1-deoxyribulos-1-ylamino)methylideneamino]-1-(5-phosphoribosyl)imidazole-4-carboxamide | cytosol | 5.3.1.16 | CC14983A_RS00860 | -
Imidazole-glycerol-3-phosphate synthase | L-glutamine + 5-[(5-phospho-1-deoxyribulos-1-ylamino)methylideneamino]-1-(5-phosphoribosyl)imidazole-4-carboxamide => 5-Amino-1-(5-Phospho-D-ribosyl)imidazole-4-carboxamide + D-erythro-1-(Imidazol-4-yl)glycerol 3-phosphate + L-glutamate + H+ | cytosol | 2.4.2.- | CC14983A_RS00865 and CC14983A_RS00855 | -
imidazoleglycerol-phosphate dehydratase | D-erythro-1-(Imidazol-4-yl)glycerol 3-phosphate => H2O + 3-(Imidazol-4-yl)-2-oxopropyl phosphate | cytosol | 4.2.1.19 | CC14983A_RS00870 | -
Histidinol-phosphate aminotransferase (EC 2.6.1.9) | 2-Oxoglutarate + L-Histidinol phosphate <=> L-glutamate + 3-(Imidazol-4-yl)-2-oxopropyl phosphate | cytosol | 2.6.1.9 | CC14983A_RS07985 and CC14983A_RS07985 | -
histidinol-phosphatase | H2O + L-Histidinol phosphate => L-Histidinol + phosphate | cytosol | 3.1.3.15 | CC14983A_RS00870 | -
L-histidinol:NAD+ oxidoreductase | L-Histidinol + NAD+ <=> H+ + L-Histidinal + NADH | cytosol | - | CC14983A_RS00875 | -
L-histidinal:NAD+ oxidoreductase | H2O + L-Histidinal + NAD+ => 2 H+ + L-histidine + NADH | cytosol | - | CC14983A_RS00875 | -
iad[c] amidohydrolase | H2O + Indole-3-acetamide => indole-3-acetate + Ammonium | cytosol | 3.5.1.4 | CC14983A_RS05080 | -

Subsystem: Histidine metabolism